5-phospho-alpha-D-ribose 1-diphosphate biosynthesis in Mycolicibacterium duvalii

Class: Metabolic intermediate biosynthesis. Proteins placed by automatic annotation (unreviewed entries).

Sub-pathway: 5-phospho-alpha-D-ribose 1-diphosphate from D-ribose 5-phosphate (route I)
Step 1 of 1: ribose-phosphate diphosphokinase (EC 2.7.6.1). Genes: prs (MDUV_53590, A0A7I7KA86)
  D-ribose 5-phosphate + ATP = 5-phospho-alpha-D-ribose 1-diphosphate + AMP + H(+) [RHEA:15609]
